(S)-allantoin degradation in Actinacidiphila yanglinensis

Class: Nitrogen metabolism. Proteins placed by automatic annotation (unreviewed entries).

Sub-pathway: (S)-ureidoglycolate from allantoate (aminidohydrolase route)
Step 1 of 1: allantoicase (EC 3.5.3.4). Genes: alc (SAMN05216223_103407, A0A1H5XU25)
  allantoate + H2O = (S)-ureidoglycolate + urea [RHEA:11016]
